Organism: Cucumis sativus
Source: MapMan bin assignment (MapMan store resource 536)

Genes assigned to this bin (3):
- csav3_7g011270
- csav3_7g012660
- csav3_7g012700

MapMan bin: RNA processing > RNA modification > mRNA polyadenylation > Cleavage Factor I (CF-Im) complex > component CPFS6/CFIm68
Identifier: 16.2.2.4.2
Parent bin: RNA processing > RNA modification > mRNA polyadenylation > Cleavage Factor I (CF-Im) complex
